Carbohydrate metabolism > oligosaccharide metabolism > galactinol synthase
Lactuca sativa, MapMan bin assignment (PLAZA 5.0)

Identifier: 3.4.1
Parent bin: Carbohydrate metabolism > oligosaccharide metabolism

Genes assigned to this bin (2):
- Lsat_1_v5_gn_8_23120
- Lsat_1_v5_gn_9_201
